Protein biosynthesis > organelle machinery > plastidial ribosome biogenesis > plastidial ribosome-associated proteins > ribosome biogenesis GTPase (RgbA)
Physcomitrium patens, MapMan bin assignment (MapMan store resource 542)

Identifier: 17.6.2.4.6
Parent bin: Protein biosynthesis > organelle machinery > plastidial ribosome biogenesis > plastidial ribosome-associated proteins

Genes assigned to this bin (1):
- pp3c16_16460v3.1
